A KEGG organism pathway
Organism: Acropora digitifera (stony coral) (Eukaryotes > Animals > other Eumetazoa > Cnidarians)
Derived from the reference map by orthology, which does not show that the pathway is active here.

Genes:
  107338866: beta-galactosidase-like [K12309; EC 3.2.1.23]
  107351970: beta-galactosidase-like [K12309; EC 3.2.1.23]
  107345100: beta-hexosaminidase subunit alpha-like [K12373; EC 3.2.1.52]
  107346047: beta-hexosaminidase subunit beta-like [K12373; EC 3.2.1.52]
  107350236: beta-hexosaminidase 1-like [K12373; EC 3.2.1.52]
  107350743: beta-hexosaminidase-like [K12373; EC 3.2.1.52]
  107350744: chitobiase-like [K12373; EC 3.2.1.52]
  107350746: beta-hexosaminidase-like [K12373; EC 3.2.1.52]
  107355927: beta-hexosaminidase subunit beta-like [K12373; EC 3.2.1.52]
  107331962: hexosaminidase D-like [K14459; EC 3.2.1.52]
  107349495: hexosaminidase D-like [K14459; EC 3.2.1.52]
  107330178: alpha-mannosidase 2C1-like [K01191; EC 3.2.1.24]
  107342544: alpha-mannosidase 2C1-like [K01191; EC 3.2.1.24]
  107343847: beta-mannosidase-like [K01192; EC 3.2.1.25]
  107347524: cytosolic endo-beta-N-acetylglucosaminidase-like [K01227; EC 3.2.1.96]
  107330349: alpha-L-fucosidase-like [K01206; EC 3.2.1.51]
  107334193: alpha-L-fucosidase-like [K01206; EC 3.2.1.51]
  107341634: uncharacterized LOC107341634 [K01206; EC 3.2.1.51]
  107350057: alpha-L-fucosidase-like [K01206; EC 3.2.1.51]
  107350062: alpha-L-fucosidase-like [K01206; EC 3.2.1.51]
  107345485: N(4)-(Beta-N-acetylglucosaminyl)-L-asparaginase-like [K01444; EC 3.5.1.26]
  107342154: glucosylceramidase-like [K01201; EC 3.2.1.45]
  107334598: non-lysosomal glucosylceramidase-like [K17108; EC 3.2.1.45]
  107353612: uncharacterized LOC107353612 [K17108; EC 3.2.1.45]

This pathway is Other glycan degradation - Acropora digitifera (stony coral).
KEGG pathway adf00511
Class: Metabolism > Glycan biosynthesis and metabolism
